CMP-3-deoxy-D-manno-octulosonate biosynthesis in Algibacter marinivivus

Class: Nucleotide-sugar biosynthesis. Proteins placed by automatic annotation (unreviewed entries).

Sub-pathway: CMP-3-deoxy-D-manno-octulosonate from 3-deoxy-D-manno-octulosonate and CTP
Step 1 of 1: 3-deoxy-manno-octulosonate cytidylyltransferase (EC 2.7.7.38). Genes: kdsB (DIS18_08475, A0A2U2X3C0)
  3-deoxy-alpha-D-manno-oct-2-ulosonate + CTP = CMP-3-deoxy-beta-D-manno-octulosonate + diphosphate [RHEA:23448]
